L-proline biosynthesis in Christiangramia fulva

Class: Amino-acid biosynthesis. Proteins placed by automatic annotation (unreviewed entries).

Sub-pathway: L-glutamate 5-semialdehyde from L-glutamate
Step 1 of 2: glutamate 5-kinase (EC 2.7.2.11). Genes: proB (C7S20_17255, A0A2R3Z9F3)
  L-glutamate + ATP = L-glutamyl 5-phosphate + ADP [RHEA:14877]
Step 2 of 2: glutamate-5-semialdehyde dehydrogenase (EC 1.2.1.41). Genes: proA (C7S20_17260, A0A2R3Z9A9)
  L-glutamate 5-semialdehyde + phosphate + NADP(+) = L-glutamyl 5-phosphate + NADPH + H(+) [RHEA:19541]

Sub-pathway: L-proline from L-glutamate 5-semialdehyde
Step 1 of 1: pyrroline-5-carboxylate reductase (EC 1.5.1.2). Genes: proC (C7S20_17250, A0A2R3Z9D2)
  L-proline + NAD(+) = (S)-1-pyrroline-5-carboxylate + NADH + 2 H(+) [RHEA:14105]
  L-proline + NADP(+) = (S)-1-pyrroline-5-carboxylate + NADPH + 2 H(+) [RHEA:14109]
Step 1 of 1: pyrroline-5-carboxylate reductase (EC 1.5.1.2). Genes: proC (C7S20_17825, A0A2R3Z9J5)
  L-proline + NADP(+) = (S)-1-pyrroline-5-carboxylate + NADPH + 2 H(+) [RHEA:14109]
  L-proline + NAD(+) = (S)-1-pyrroline-5-carboxylate + NADH + 2 H(+) [RHEA:14105]

Not placed at a step:
Other members. Genes: rocD (C7S20_16525, A0A2R3Z909)
